L-methionine biosynthesis via salvage pathway in Streptomyces mobaraensis

Class: Amino-acid biosynthesis. Proteins placed by automatic annotation (unreviewed entries).

Sub-pathway: L-methionine from S-methyl-5-thio-alpha-D-ribose 1-phosphate
Step 1 of 6: S-methyl-5-thioribose-1-phosphate isomerase (EC 5.3.1.23). Genes: mtnA (FRZ00_03945, A0A5N5WDF9)
  5-(methylsulfanyl)-alpha-D-ribose 1-phosphate = 5-(methylsulfanyl)-D-ribulose 1-phosphate [RHEA:19989]
